Organism: Peptostreptococcus stomatis DSM 17678. Proteins placed by automatic annotation (unreviewed entries).

Sub-pathway: isopentenyl diphosphate from 1-deoxy-D-xylulose 5-phosphate
Step 1 of 6: 1-deoxy-D-xylulose-5-phosphate reductoisomerase (EC 1.1.1.267). Genes: dxr (HMPREF0634_0435, E0E183)
  2-C-methyl-D-erythritol 4-phosphate + NADP(+) = 1-deoxy-D-xylulose 5-phosphate + NADPH + H(+) [RHEA:13717]
Step 2 of 6: 2-C-methyl-D-erythritol 4-phosphate cytidylyltransferase (EC 2.7.7.60). Genes: ispD (HMPREF0634_0203, E0E1R6)
  2-C-methyl-D-erythritol 4-phosphate + CTP + H(+) = 4-CDP-2-C-methyl-D-erythritol + diphosphate [RHEA:13429]
Step 3 of 6: 4-(cytidine 5'-diphospho)-2-C-methyl-D-erythritol kinase (EC 2.7.1.148). Genes: ispE (HMPREF0634_0766, E0E115)
  4-CDP-2-C-methyl-D-erythritol + ATP = 4-CDP-2-C-methyl-D-erythritol 2-phosphate + ADP + H(+) [RHEA:18437]
Step 4 of 6: 2-C-methyl-D-erythritol 2,4-cyclodiphosphate synthase (EC 4.6.1.12). Genes: ispF (HMPREF0634_0202, E0E1R5)
  4-CDP-2-C-methyl-D-erythritol 2-phosphate = 2-C-methyl-D-erythritol 2,4-cyclic diphosphate + CMP [RHEA:23864]
Step 5 of 6: (E)-4-hydroxy-3-methylbut-2-enyl-diphosphate synthase (flavodoxin) (EC 1.17.7.3). Genes: ispG (HMPREF0634_0433, E0E181)
  (2E)-4-hydroxy-3-methylbut-2-enyl diphosphate + oxidized [flavodoxin] + H2O + 2 H(+) = 2-C-methyl-D-erythritol 2,4-cyclic diphosphate + reduced [flavodoxin] [RHEA:43604]
Step 6 of 6: 4-hydroxy-3-methylbut-2-enyl diphosphate reductase (EC 1.17.7.4). Genes: ispH (HMPREF0634_1125, E0E2Y6)
  isopentenyl diphosphate + 2 oxidized [2Fe-2S]-[ferredoxin] + H2O = (2E)-4-hydroxy-3-methylbut-2-enyl diphosphate + 2 reduced [2Fe-2S]-[ferredoxin] + 2 H(+) [RHEA:24488]
  dimethylallyl diphosphate + 2 oxidized [2Fe-2S]-[ferredoxin] + H2O = (2E)-4-hydroxy-3-methylbut-2-enyl diphosphate + 2 reduced [2Fe-2S]-[ferredoxin] + 2 H(+) [RHEA:24825]

Pathway: isopentenyl diphosphate biosynthesis via DXP pathway (isoprenoid biosynthesis) in Peptostreptococcus stomatis DSM 17678.
